A KEGG organism pathway
Organism: Pseudomonas veronii (Prokaryotes > Bacteria > other Gammaproteobacteria > Pseudomonas)
The steps and any description are KEGG's general ones. This genome's genes are matched to them by orthology.

Reactions
- Succinate + Quinone => Fumarate + Hydroquinone. Quinone + Succinate <=> Hydroquinone + Fumarate (R02164, EC 1.3.5.1). Catalysed by succinate dehydrogenase flavoprotein subunit: PverR02_09275; succinate dehydrogenase iron-sulfur subunit: PverR02_09280; succinate dehydrogenase cytochrome b subunit: PverR02_09265; succinate dehydrogenase membrane anchor subunit: PverR02_09270.
- Ubiquinone + NADH + H+ => Ubiquinol + NAD+. Ubiquinone + NADH + H+ + 4 H+ <=> Ubiquinol + NAD+ + 4 H+ (R11945, EC 7.1.1.2). Catalysed by NADH-quinone oxidoreductase subunit A: PverR02_19430; NADH-quinone oxidoreductase subunit B: PverR02_19435; NADH-quinone oxidoreductase subunit E: PverR02_19445; NADH-quinone oxidoreductase subunit F: PverR02_19450; NADH-quinone oxidoreductase subunit G: PverR02_19455; NADH-quinone oxidoreductase subunit H: PverR02_19460; NADH-quinone oxidoreductase subunit I: PverR02_19465; NADH-quinone oxidoreductase subunit J: PverR02_19470; NADH-quinone oxidoreductase subunit K: PverR02_19475; NADH-quinone oxidoreductase subunit L: PverR02_19480; NADH-quinone oxidoreductase subunit M: PverR02_19485; NADH-quinone oxidoreductase subunit N: PverR02_19490; NADH-quinone oxidoreductase subunit C/D: PverR02_19440.

Other genes on the map
- PverR02_04200: FAD-dependent oxidoreductase [K03885; EC 1.6.5.9]
- PverR02_04530: ubiquinol-cytochrome c reductase iron-sulfur subunit [K00411; EC 7.1.1.8]
- PverR02_04535: cytochrome b [K00412]
- PverR02_04540: cytochrome c1 [K00413]
- PverR02_00370: protoheme IX farnesyltransferase [K02257; EC 2.5.1.141]
- PverR02_26150: protoheme IX farnesyltransferase [K02257; EC 2.5.1.141]
- PverR02_26155: cytochrome o ubiquinol oxidase subunit IV [K02300]
- PverR02_00345: cytochrome c oxidase subunit 3 [K02276; EC 7.1.1.9]
- PverR02_00335: cytochrome c oxidase subunit I [K02274; EC 7.1.1.9]
- PverR02_00330: cytochrome c oxidase subunit II [K02275; EC 7.1.1.9]
- PverR02_00340: cytochrome c oxidase assembly protein [K02258]
- PverR02_00365: cytochrome B [K02259; EC 1.17.99.9]
- PverR02_23165: cytochrome-c oxidase, cbb3-type subunit I [K00404; EC 7.1.1.9]
- PverR02_23185: cytochrome-c oxidase, cbb3-type subunit I [K00404; EC 7.1.1.9]
- PverR02_23170: cytochrome-c oxidase, cbb3-type subunit II [K00405]
- PverR02_23190: cytochrome-c oxidase, cbb3-type subunit II [K00405]
- PverR02_23175: cytochrome-c oxidase [K00407]
- PverR02_23195: cbb3-type cytochrome C oxidase subunit 3 [K00407]
- PverR02_23180: cytochrome-c oxidase, cbb3-type subunit III [K00406]
- PverR02_23200: cytochrome-c oxidase, cbb3-type subunit III [K00406]
- PverR02_26160: cytochrome o ubiquinol oxidase subunit III [K02299]
- PverR02_26165: cytochrome o ubiquinol oxidase subunit I [K02298; EC 7.1.1.3]
- PverR02_26170: ubiquinol oxidase subunit II [K02297; EC 7.1.1.3]
- PverR02_27425: cytochrome ubiquinol oxidase subunit I [K00425; EC 7.1.1.7]
- PverR02_20665: cytochrome d terminal oxidase subunit 1 [K00425; EC 7.1.1.7]
- PverR02_27420: cytochrome d ubiquinol oxidase subunit II [K00426; EC 7.1.1.7]
- PverR02_20660: cytochrome d ubiquinol oxidase subunit II [K00426; EC 7.1.1.7]
- PverR02_20655: cyd operon protein YbgT [K00424; EC 7.1.1.7]
- PverR02_26090: cytochrome c family protein [K08738]
- PverR02_18615: cytochrome C biogenesis protein CcsA [K08738]
- PverR02_07740: calcium channel protein [K08738]
- PverR02_31330: F0F1 ATP synthase subunit alpha [K02111; EC 7.1.2.2, 7.2.2.1]
- PverR02_31320: F0F1 ATP synthase subunit beta [K02112; EC 7.1.2.2, 7.2.2.1]
- PverR02_31325: F0F1 ATP synthase subunit gamma [K02115]
- PverR02_31335: F0F1 ATP synthase subunit delta [K02113]
- PverR02_31315: F0F1 ATP synthase subunit epsilon [K02114]
- PverR02_31350: F0F1 ATP synthase subunit A [K02108]
- PverR02_31340: F0F1 ATP synthase subunit B [K02109]
- PverR02_31345: F0F1 ATP synthase subunit C [K02110]
- PverR02_27890: inorganic pyrophosphatase [K01507; EC 3.6.1.1]
- PverR02_03605: DHH family protein [K01507; EC 3.6.1.1]
- PverR02_30240: RNA degradosome polyphosphate kinase [K00937; EC 2.7.4.1]

This pathway is Oxidative phosphorylation - Pseudomonas veronii.
KEGG pathway pvr00190
Class: Metabolism > Energy metabolism

Modules complete in this genome
- Cytochrome c oxidase, cbb3-type (M00156)
- Cytochrome bd ubiquinol oxidase (M00153)
- NADH:quinone oxidoreductase, prokaryotes (M00144)
- Succinate dehydrogenase, prokaryotes (M00149)
- Cytochrome bc1 complex respiratory unit (M00151)
- Cytochrome c oxidase, prokaryotes (M00155)
- Cytochrome o ubiquinol oxidase (M00417)
- F-type ATPase, prokaryotes and chloroplasts (M00157)
